EMBL GEMs Chitinophaga filiformis DSM 527: Amino acids and related molecules
Organism: Chitinophaga filiformis DSM 527
11 reactions and 9 genes.
The model file names no subsystems; reactions are grouped by the subsystem or pathway that their identifiers have in BiGG, VMH, KEGG or MetaCyc, so a group may be only a fragment of its pathway.

reaction | equation | compartment | EC | gene rule | PMID
Arginase | L-Arginine + H2O => Urea + L Ornithine | cytosol | 3.5.3.1 | WP_089836676.1 | -
Ornithine carbamoyltransferase | Carbamoyl phosphate + L Ornithine <=> L-Citrulline + H+ + Phosphate | cytosol | 2.1.3.3 | - | -
Gamma glutamyltransferase | Reduced glutathione + H2O <=> Cys-Gly + L-Glutamate | extracellular space | 3.4.19, 3.4.19.13 | WP_089834299.1 | -
3 hydroxyisobutyrate dehydrogenase | NAD+ + 3-Hydroxy-2-methylpropanoate => H+ + NADH + 2R 2 Methyl 3 oxopropanoate | cytosol | - | WP_089830652.1 | -
Imidazole glycerol 3 phosphate synthase | L-Glutamine + 5-[(5-phospho-1-deoxyribulos-1-ylamino)methylideneamino]-1-(5-phosphoribosyl)imidazole-4-carboxamide => 5-Amino-1-(5-Phospho-D-ribosyl)imidazole-4-carboxamide + D-erythro-1-(Imidazol-4-yl)glycerol 3-phosphate + L-Glutamate + 2 H+ | cytosol | 2.4.2.-, 4.1.3.-, 4.3.2. | WP_089838920.1 | -
Histidinol phosphate transaminase | L-Glutamate + 3-(Imidazol-4-yl)-2-oxopropyl phosphate => 2-Oxoglutarate + H+ + L-Histidinol phosphate | cytosol | 2.6.1.9 | WP_089828710.1 | -
Imidazolonepropionase | H2O + 4-Imidazolone-5-propanoate => N-Formimidoyl-L-glutamate | cytosol | 3.5.2, 3.5.2.7 | WP_089832444.1 | -
Methylmalonate semialdehyde dehydrogenase  acylating | CoA + NAD+ + S Methylmalonate semialdehyde => CO2 + NADH + Propanoyl-CoA | cytosol | - | WP_089835552.1 | -
Phosphoribosyl AMP cyclohydrolase | H+ + H2O + 1-(5-Phosphoribosyl)-AMP => 1-(5-Phosphoribosyl)-5-[(5-phosphoribosylamino)methylideneamino]imidazole-4-carboxamide | cytosol | 3.5.4.19 | WP_089838918.1 | -
O succinylhomoserine lyase  methanethiol | O-Succinyl-L-homoserine + Methanethiol => H+ + L-Methionine + Succinate | cytosol | 4.2.99.9 | - | -
Tryptophanase  L cysteine | L-Cysteine + H2O => H+ + Hydrogen sulfide + Ammonium + Pyruvate | cytosol | 4.4.1.1, 4.4.1.28, 4.4.1.8 | WP_089829070.1 | -